RNA polymerase - Mycolicibacterium rufum
KEGG pathway mrf03020
Organism: Mycolicibacterium rufum (Prokaryotes > Bacteria > Actinomycetota > Mycolicibacterium)
Genes are placed on KEGG's reference pathway by orthology. The organism may not use every step.
Class: Genetic Information Processing > Transcription

[Genes]
- MJO55_05145: DNA-directed RNA polymerase subunit beta [K03043; EC 2.7.7.6]
- MJO55_05150: DNA-directed RNA polymerase subunit beta' [K03046; EC 2.7.7.6]
- MJO55_05785: DNA-directed RNA polymerase subunit alpha [K03040; EC 2.7.7.6]
- rpoZ (MJO55_12085): DNA-directed RNA polymerase subunit omega [K03060; EC 2.7.7.6]
